# Deinococcus altitudinis LMG 24022

Carbohydrate-active enzymes of this genome, by CAZy family (locus or protein name [GenBank protein]).
Taxonomy ID: 468914
Lineage: cellular organisms; Bacteria; Thermotogati; Deinococcota; Deinococci; Deinococcales; Deinococcaceae; Deinococcus
Glycoside Hydrolases (GH) in 55 proteins; GlycosylTransferases (GT) in 28 proteins; Carbohydrate Esterases (CE) in 7 proteins; Carbohydrate-Binding Modules (CBM) in 12 proteins

GH1 (6): QYS50_21415 [XLE16262.1]; QYS50_20095 [XLE16392.1]; QYS50_18665 [XLE16160.1]; QYS50_17945 [XLE16025.1]; QYS50_16470 [XLE15223.1]; QYS50_19775 [XLE15937.1]
GH2 (2): QYS50_21995 [XLE16373.1]; QYS50_05665 [XLE14718.1]
GH3 (3): QYS50_17455 [XLE15397.1]; QYS50_17940 [XLE16024.1]; QYS50_21735 (NagZ) [XLE16322.1]
GH4 (3): QYS50_20140 (MelA) [XLE16401.1]; QYS50_21615 [XLE16300.1]; QYS50_17570 [XLE15420.1]
GH5 (1): QYS50_14775 [XLE15468.1]
GH13 (6): QYS50_05770 (GlgB) (fragment) [XLE14738.1]; QYS50_10955 [XLE12981.1]; QYS50_02870 [XLE15044.1]; QYS50_05230 (TreS) [XLE14638.1]; QYS50_05245 (TreY) [XLE14641.1]; QYS50_06175 [XLE14815.1]
GH15 (1): QYS50_19710 [XLE15925.1]
GH18 (1): QYS50_14795 [XLE15472.1]
GH18+CE4+GT2 (1): QYS50_09775 [XLE12764.1]
GH19 (2): QYS50_19550 [XLE15895.1]; QYS50_04240 [XLE14458.1]
GH20 (1): QYS50_21720 [XLE16319.1]
GH27 (1): QYS50_20120 [XLE16397.1]
GH31 (1): QYS50_13330 [XLE13412.1]
GH36 (1): QYS50_03015 [XLE14223.1]
GH38 (1): QYS50_15650 [XLE15613.1]
GH42 (2): QYS50_03010 [XLE14222.1]; QYS50_17705 [XLE15446.1]
GH43 (4): QYS50_14035 [XLE13545.1]; QYS50_10965 [XLE12983.1]; QYS50_19105 [XLE15811.1]; QYS50_14690 (fragment) [XLE15454.1]
GH43+CBM91 (1): QYS50_13090 [XLE13372.1]
GH51 (1): QYS50_19130 [XLE15815.1]
GH55 (1): QYS50_21250 [XLE16232.1]
GH77 (1): QYS50_03250 (MalQ) [XLE14268.1]
GH78 (1): QYS50_22500 [XLE16601.1]
GH84 (1): QYS50_17540 [XLE15414.1]
GH108 (1): QYS50_14360 [XLE13606.1]
GH114 (1): QYS50_15775 [XLE15638.1]
GH125 (1): QYS50_15645 [XLE15612.1]
GH127 (2): QYS50_23125 [XLE16839.1]; QYS50_11215 [XLE13029.1]
GH166 (1): QYS50_15725 (fragment) [XLE15628.1]
GHnc (1): QYS50_17950 [XLE16026.1]
GT2 (5): QYS50_18425 [XLE16116.1]; QYS50_14600 [XLE13651.1]; QYS50_10870 [XLE12967.1]; QYS50_19820 [XLE15945.1]; QYS50_13255 [XLE15158.1]
GT4 (14): QYS50_16880 (fragment) [XLE15300.1]; QYS50_16890 [XLE15302.1]; QYS50_18090 [XLE16052.1]; QYS50_16870 [XLE15298.1]; QYS50_05050 (BshA) [XLE14604.1]; QYS50_15755 (PelF) [XLE15634.1]; QYS50_11810 [XLE13140.1]; QYS50_18100 [XLE16054.1]; QYS50_14610 [XLE13653.1]; QYS50_14615 [XLE13654.1]; QYS50_13250 [XLE13399.1]; QYS50_14620 [XLE13655.1]; QYS50_18065 [XLE16047.1]; QYS50_19765 [XLE15936.1]
GT5 (1): QYS50_06685 [XLE14906.1]
GT26 (1): QYS50_02795 [XLE14181.1]
GT28 (2): QYS50_08590 (MurG) [XLE12539.1]; QYS50_13575 [XLE13458.1]
GT35 (1): QYS50_06415 (GlgP) [XLE14858.1]
GT51 (1): QYS50_14165 [XLE13569.1]
GT119 (2): QYS50_08595 (fragment) [XLE12540.1]; QYS50_08310 [XLE12492.1]
CE4 (3): QYS50_13265 [XLE13401.1]; QYS50_13570 [XLE13457.1]; QYS50_10405 [XLE12884.1]
CE7 (1): QYS50_18225 [XLE16079.1]
CE9 (1): QYS50_18910 [XLE15774.1]
CE14 (1): QYS50_09565 [XLE12724.1]
CBM4+GH9 (1): QYS50_20705 [XLE16498.1]
CBM48+GH13 (3): QYS50_15435 (TreZ) (fragment) [XLE15574.1]; QYS50_05235 (GlgX) [XLE14639.1]; QYS50_05240 (TreZ) [XLE14640.1]
CBM50 (5): QYS50_03060 [XLE14232.1]; QYS50_05820 [XLE14747.1]; QYS50_12330 [XLE13231.1]; QYS50_01730 [XLE13991.1]; QYS50_05365 [XLE14663.1]
CBM50+CBM50+CBM50 (1): QYS50_01595 [XLE13965.1]
CBM50+GHnc (1): QYS50_05350 [XLE14660.1]